Adenosylcobalamin biosynthesis in Roseovarius faecimaris

Class: Cofactor biosynthesis. Proteins placed by automatic annotation (unreviewed entries).

Sub-pathway: adenosylcobalamin from cob(II)yrinate a,c-diamide
Step 2 of 7: corrinoid adenosyltransferase (EC 2.5.1.17). Genes: cobO (EI983_14490, A0A6I6IRP1), EI983_13985 (A0A6I6ITA3)
  2 cob(II)alamin + reduced [electron-transfer flavoprotein] + 2 ATP = 2 adenosylcob(III)alamin + 2 triphosphate + oxidized [electron-transfer flavoprotein] + 3 H(+) [RHEA:28671]
  2 cob(II)yrinate a,c diamide + reduced [electron-transfer flavoprotein] + 2 ATP = 2 adenosylcob(III)yrinate a,c-diamide + 2 triphosphate + oxidized [electron-transfer flavoprotein] + 3 H(+) [RHEA:11528]
Step 5 of 7: adenosylcobinamide-phosphate guanylyltransferase (EC 2.7.7.62); adenosylcobinamide kinase (EC 2.7.1.156). Genes: EI983_03215 (A0A6I6IK37)
  adenosylcob(III)inamide phosphate + GTP + H(+) = adenosylcob(III)inamide-GDP + diphosphate [RHEA:22712]
  adenosylcob(III)inamide + ATP = adenosylcob(III)inamide phosphate + ADP + H(+) [RHEA:15769]
  adenosylcob(III)inamide + GTP = adenosylcob(III)inamide phosphate + GDP + H(+) [RHEA:15765]
Step 7 of 7: adenosylcobinamide-GDP ribazoletransferase (EC 2.7.8.26). Genes: cobS (EI983_12120, A0A6I6IQK3)
  alpha-ribazole 5'-phosphate + adenosylcob(III)inamide-GDP = adenosylcob(III)alamin 5'-phosphate + GMP + H(+) [RHEA:23560]
  alpha-ribazole + adenosylcob(III)inamide-GDP = adenosylcob(III)alamin + GMP + H(+) [RHEA:16049]

Not placed at a step:
Other members. Genes: cobD (EI983_14610, A0A6I6IQR4), cobQ (EI983_13330, A0A6I6IR48), EI983_10760 (A0A6I6IS48)
